# Tp1g19450 targets

Organism: Thellungiella parvula
Source: PlantRegMap
Method: promoter motif matches that lie in conserved elements or pass the FunTFBS conservation filter

Targets with a functional binding site (FunTFBS) (108):
Tp6g00410, Tp1g15400, Tp3g04970, Tp5g11130, Tp5g29250, Tp5g06100, Tp5g36040, Tp7g28890, Tp1g07820, Tp1g10720, Tp3g02270, Tp6g34090, Tp6g08030, Tp6g20090, Tp2g04520, Tp7g06200, Tp1g35530, Tp7g33230, Tp6g35640, Tp2g16080, Tp4g18450, Tp5g29260, Tp5g14050, Tp1g09540, Tp5g25750,
Tp4g19940, Tp7g31730, Tp7g29030, Tp3g07330, Tp4g28920, Tp2g15800, Tp6g09920, Tp7g22830, Tp7g17890, Tp5g35170, Tp2g26500, Tp6g36160, Tp1g38270, Tp5g04910, Tp4g28740, Tp6g22600, Tp7g23540, Tp5g02960, Tp1g16450, Tp3g22040, Tp1g13790, Tp1g02760, Tp6g40910, Tp6g12990, Tp2g13940,
Tp2g04710, Tp5g07630, Tp2g02780, Tp5g08290, Tp2g01860, Tp6g01350, Tp4g27550, Tp1g07480, Tp6g36490, Tp6g17320, Tp7g01380, Tp1g14430, Tp6g22900, Tp7g32110, Tp6g14530, Tp5g25890, Tp2g14520, Tp7g24860, Tp7g30480, Tp6g22910, Tp6g34860, Tp3g11440, Tp6g17980, Tp5g33720, Tp6g16330,
Tp2g28030, Tp1g03670, Tp1g21690, Tp6g37660, Tp6g37650, Tp7g16100, Tp6g40490, Tp6g18820, Tp3g04340, Tp5g26500, Tp2g12930, Tp2g24350, Tp1g14580, Tp7g25690, Tp2g29120, Tp7g22230, Tp7g03200, Tp6g20690, Tp6g25840, Tp4g21830, Tp4g06990, Tp3g19170, Tp1g36650, Tp6g17990, Tp3g32990,
Tp7g23580, Tp2g27460, Tp1g18190, Tp4g03060, Tp7g17900, Tp1g32760, Tp7g27950, Tp2g00970

Targets with a motif in a conserved element (572):
Tp3g19320, Tp5g28790, Tp1g27470, Tp5g07350, Tp6g25040, Tp1g27600, Tp1g05790, Tp3g23080, Tp6g01660, Tp2g20720, Tp3g28220, Tp5g07760, Tp4g23100, Tp3g04100, Tp1g18280, Tp7g17790, Tp1g27980, Tp2g24830, Tp1g19270, Tp4g15060, Tp1g02440, Tp5g13170, Tp6g03920, Tp2g30550, Tp1g10700,
Tp6g31890, Tp7g34900, Tp3g05910, Tp1g27680, Tp2g29150, Tp7g00120, Tp6g22590, Tp4g15940, Tp4g22020, Tp3g18030, Tp6g31760, Tp4g02090, Tp1g28510, Tp3g16330, Tp6g18910, Tp7g32650, Tp4g19200, Tp1g28870, Tp5g08530, Tp4g15270, Tp6g16000, Tp4g17910, Tp5g35950, Tp1g23640, Tp6g38960,
Tp1g09700, Tp5g34350, Tp7g28270, Tp4g21070, Tp2g24590, Tp6g32600, Tp7g20890, Tp6g19720, Tp6g31440, Tp3g11900, Tp2g22070, Tp4g20360, Tp6g16390, Tp6g03020, Tp3g02710, Tp4g14830, Tp3g09170, Tp7g32410, Tp5g35220, Tp6g33080, Tp7g05120, Tp1g28240, Tp3g16280, Tp3g16550, Tp5g26790,
Tp2g12390, Tp2g22980, Tp5g29140, Tp7g34320, Tp2g16350, Tp5g29610, Tp3g30410, Tp4g21640, Tp2g29450, Tp1g08320, Tp2g21240, Tp7g37130, Tp6g13310, Tp6g35760, Tp5g12900, Tp1g07360, Tp3g10440, Tp2g03260, Tp6g15120, Tp6g26130, Tp1g03770, Tp5g19910, Tp1g24780, Tp6g25330, Tp1g24390,
Tp3g00270, Tp4g05980, Tp2g30140, Tp7g28810, Tp3g07960, Tp2g28510, Tp6g20570, Tp5g04150, Tp3g04790, Tp1g38150, Tp5g13430, Tp7g31250, Tp4g19560, Tp1g37160, Tp3g01660, Tp1g16660, Tp1g05450, Tp5g26380, Tp7g32480, Tp6g39700, Tp1g19260, Tp5g28650, Tp5g19120, Tp3g06840, Tp7g33050,
Tp5g01790, Tp1g19030, Tp5g11810, Tp5g35530, Tp1g04610, Tp5g25200, Tp2g26490, Tp6g41160, Tp4g01400, Tp1g19140, Tp6g18640, Tp3g02140, Tp1g41050, Tp4g22250, Tp6g02290, Tp1g09710, Tp4g04310, Tp7g21400, Tp1g36520, Tp6g00300, Tp6g21410, Tp6g31810, Tp6g36330, Tp1g15490, Tp5g01570,
Tp1g26320, Tp7g32660, Tp6g19910, Tp5g11730, Tp4g15110, Tp7g23720, Tp5g31290, Tp4g11270, Tp5g29890, Tp4g10260, Tp4g23090, Tp7g15550, Tp6g37050, Tp2g14150, Tp2g16930, Tp6g08390, Tp2g19360, Tp4g20000, Tp1g08330, Tp7g22220, Tp1g33770, Tp6g40920, Tp1g37070, Tp6g07700, Tp6g36500,
Tp6g39170, Tp4g14020, Tp7g27630, Tp4g18380, Tp4g14500, Tp1g39070, Tp6g23260, Tp6g32440, Tp4g11610, Tp5g04830, Tp4g26240, Tp3g07800, Tp6g21420, Tp4g24330, Tp6g17150, Tp6g23420, Tp6g36860, Tp2g19820, Tp3g31380, Tp2g04670, Tp6g37230, Tp6g37170, Tp5g32980, Tp4g21260, Tp3g17420,
Tp1g41480, Tp5g12020, Tp7g20470, Tp5g32390, Tp5g09300, Tp5g31240, Tp6g39120, Tp7g30410, Tp2g12540, Tp3g02750, Tp5g12710, Tp3g05000, Tp2g18250, Tp6g08400, Tp6g15530, Tp4g28300, Tp5g34250, Tp5g28380, Tp5g04620, Tp1g38210, Tp1g38760, Tp3g16520, Tp4g13390, Tp7g36160, Tp3g07190,
Tp6g17520, Tp3g21420, Tp6g30460, Tp7g14330, Tp5g26530, Tp5g25060, Tp1g20400, Tp4g27950, Tp4g24890, Tp5g00890, Tp6g07560, Tp3g32240, Tp3g01770, Tp1g13360, Tp3g21120, Tp4g02790, Tp5g01120, Tp5g23540, Tp7g04430, Tp2g26020, Tp6g31430, Tp6g24230, Tp5g33780, Tp6g33240, Tp3g04070,
Tp6g12580, Tp3g00180, Tp4g00870, Tp4g29170, Tp4g00680, Tp1g23400, Tp5g27260, Tp6g29230, Tp5g03610, Tp6g26850, Tp1g16900, Tp5g34500, Tp5g28270, Tp4g21490, Tp5g14040, Tp7g36700, Tp3g09420, Tp3g08830, Tp1g23420, Tp6g20700, Tp2g03940, Tp1g39560, Tp4g15760, Tp5g30780, Tp7g19880,
Tp2g21880, Tp7g31350, Tp3g09800, Tp3g06570, Tp7g31240, Tp5g01250, Tp6g33390, Tp1g02850, Tp6g17170, Tp3g33570, Tp5g00460, Tp1g37290, Tp4g15890, Tp7g31070, Tp3g00260, Tp1g41820, Tp7g31360, Tp5g04220, Tp4g27350, Tp3g16840, Tp2g14010, Tp7g30820, Tp7g06570, Tp1g01710, Tp5g35980,
Tp1g06980, Tp2g01460, Tp4g00780, Tp3g17170, Tp1g12390, Tp1g12940, Tp7g24230, Tp3g29240, Tp3g03710, Tp2g00240, Tp1g11290, Tp6g27770, Tp6g25360, Tp2g05090, Tp5g12670, Tp1g00590, Tp5g06990, Tp7g33830, Tp5g29600, Tp5g13520, Tp6g16230, Tp3g03250, Tp5g25260, Tp2g21890, Tp1g41890,
Tp6g24730, Tp7g00180, Tp3g14570, Tp1g41460, Tp3g05220, Tp1g21790, Tp1g28550, Tp7g18490, Tp4g19590, Tp2g27300, Tp1g38320, Tp6g33770, Tp3g13780, Tp3g03990, Tp7g30020, Tp4g00880, Tp3g10980, Tp5g03690, Tp3g06440, Tp1g41840, Tp2g22840, Tp1g38770, Tp2g05910, Tp6g24200, Tp2g01500,
Tp3g06480, Tp7g15630, Tp5g08470, Tp1g16190, Tp6g14600, Tp3g01340, Tp6g22380, Tp3g17070, Tp7g15570, Tp5g03730, Tp5g03060, Tp3g28600, Tp1g16910, Tp1g19280, Tp3g03720, Tp2g22990, Tp3g20360, Tp6g30990, Tp4g19680, Tp4g23710, Tp5g07730, Tp1g12700, Tp1g27810, Tp3g22730, Tp1g13220,
Tp6g27940, Tp4g21250, Tp6g02410, Tp3g21780, Tp3g22710, Tp3g03220, Tp6g01600, Tp4g22030, Tp6g01010, Tp2g30450, Tp2g02940, Tp4g28380, Tp1g00020, Tp2g28800, Tp7g16220, Tp6g26600, Tp7g24270, Tp2g11240, Tp6g26840, Tp2g27690, Tp2g27290, Tp5g08380, Tp7g35550, Tp3g17880, Tp6g32590,
Tp5g31250, Tp1g14870, Tp3g02720, Tp1g32730, Tp5g10140, Tp4g13680, Tp4g15950, Tp4g20300, Tp5g06080, Tp1g18660, Tp1g11920, Tp1g00360, Tp4g14920, Tp5g05020, Tp2g27800, Tp6g34370, Tp6g25300, Tp7g30270, Tp7g19300, Tp6g22690, Tp4g22300, Tp1g10820, Tp2g26050, Tp6g30260, Tp6g30340,
Tp4g21270, Tp6g41030, Tp1g14210, Tp4g26190, Tp4g20840, Tp6g37320, Tp3g06000, Tp6g32120, Tp1g34500, Tp2g20620, Tp6g27470, Tp5g30510, Tp5g04380, Tp1g00090, Tp3g15210, Tp5g12980, Tp5g07610, Tp7g32200, Tp1g39060, Tp5g24170, Tp1g28860, Tp5g16180, Tp6g39080, Tp5g29040, Tp5g00360,
Tp2g30400, Tp3g08960, Tp4g04680, Tp6g19900, Tp2g12400, Tp5g09480, Tp3g16460, Tp6g27270, Tp4g20890, Tp7g33700, Tp1g36240, Tp2g30600, Tp2g16770, Tp3g24610, Tp6g23520, Tp2g10470, Tp5g25780, Tp4g00470, Tp3g06690, Tp3g07250, Tp5g12890, Tp5g00420, Tp7g11500, Tp3g10150, Tp6g08980,
Tp2g04560, Tp2g30740, Tp3g13460, Tp6g19710, Tp6g31750, Tp5g07550, Tp1g09240, Tp4g13690, Tp4g04970, Tp2g10310, Tp6g23270, Tp1g04680, Tp5g01180, Tp6g31040, Tp6g39450, Tp5g17930, Tp1g39900, Tp2g20630, Tp5g07040, Tp1g25710, Tp2g19390, Tp1g27100, Tp6g34540, Tp2g15870, Tp1g40290,
Tp3g00430, Tp4g28060, Tp3g28400, Tp3g28570, Tp5g14300, Tp1g05780, Tp5g02520, Tp5g05800, Tp3g16020, Tp3g06430, Tp3g11410, Tp1g40910, Tp2g30370, Tp7g24700, Tp2g12650, Tp6g30330, Tp3g05140, Tp6g40800, Tp3g05990, Tp1g07780, Tp5g26710, Tp7g20200, Tp7g30080, Tp6g37210, Tp5g09950,
Tp6g16870, Tp3g17910, Tp5g34340, Tp2g12370, Tp5g16230, Tp5g32640, Tp3g17280, Tp7g35430, Tp1g34200, Tp5g34120, Tp7g18480, Tp6g00710, Tp2g01580, Tp5g34480, Tp6g23760, Tp4g13880, Tp6g10790, Tp2g03890, Tp2g25670, Tp1g00790, Tp7g19990, Tp6g38180, Tp4g29050, Tp6g03350, Tp1g28360,
Tp5g34590, Tp6g02820, Tp5g14550, Tp1g27210, Tp6g12400, Tp1g40300, Tp5g23100, Tp1g37780, Tp6g40460, Tp6g19600, Tp1g05410, Tp1g02770, Tp5g00030, Tp1g24670, Tp1g24180, Tp1g17290, Tp1g12510, Tp5g20520, Tp2g08590, Tp7g33480, Tp5g04740, Tp1g20870
